Organism: Marchantia polymorpha
Source: MapMan bin assignment (MapMan store resource 538)

Synthase (1):
mapoly0035s0120

MapMan bin: Amino acid metabolism > aspartate group amino acid biosynthesis > aspartate-derived amino acids > threonine
Identifier: 4.2.2.7
Parent bin: Amino acid metabolism > aspartate group amino acid biosynthesis > aspartate-derived amino acids
Child terms with annotated genes: Amino acid metabolism > aspartate group amino acid biosynthesis > aspartate-derived amino acids > threonine > threonine synthase (1)
